Detoxification

Organism: Oryza longistaminata
Source: Plant Reactome R-OLO-9613003

Inferred computationally, by protein orthology, from the curated rice pathway; names of forms and residue numbers follow that pathway's proteins.

Part of: Metabolism and regulation
Sub-pathways:
- Reactive oxygen species (ROS) homeostasis

Participating genes (sub-pathways included) (11): KN538919.1_FG012, KN538933.1_FG004, KN538985.1_FG021, KN539124.1_FG002, KN539267.1_FG005, KN539349.1_FG008, KN539617.1_FG012, KN539865.1_FG008, KN540144.1_FG006, KN541021.1_FG001, KN542320.1_FG002
Oryza sativa Japonica Group genes: CPK13, CPK5, RBOHE, RBOHF